Organism: Colletotrichum simmondsii. Proteins placed by automatic annotation (unreviewed entries).

Member: phosphatidylethanolamine N-methyltransferase (EC 2.1.1.17). Genes: CSIM01_02653 (A0A135RUX0)
  a 1,2-diacyl-sn-glycero-3-phosphoethanolamine + S-adenosyl-L-methionine = a 1,2-diacyl-sn-glycero-3-phospho-N-methylethanolamine + S-adenosyl-L-homocysteine + H(+) [RHEA:11164]
Member: phosphatidyl-N-methylethanolamine N-methyltransferase (EC 2.1.1.71). Genes: CSIM01_02238 (A0A135SDC4)
  a 1,2-diacyl-sn-glycero-3-phospho-N-methylethanolamine + S-adenosyl-L-methionine = a 1,2-diacyl-sn-glycero-3-phospho-N,N-dimethylethanolamine + S-adenosyl-L-homocysteine + H(+) [RHEA:32735]
  a 1,2-diacyl-sn-glycero-3-phospho-N,N-dimethylethanolamine + S-adenosyl-L-methionine = a 1,2-diacyl-sn-glycero-3-phosphocholine + S-adenosyl-L-homocysteine + H(+) [RHEA:32739]

Pathway: phosphatidylcholine biosynthesis (phospholipid metabolism) in Colletotrichum simmondsii.
